Glutamine biosynthesis in Candidatus Woesearchaeota archaeon

Genome GCA_016432305.1 (Other_Archaea); 2 of 6 orthologous groups present.

- GdhA, Glutamate dehydrogenase (COG0334; EC 1.4.1.2;EC 1.4.1.4): HYS32_00650 (QQG38959.1, 367 aa)
- GlnA, Glutamine synthetase (COG0174; EC 6.3.1.2): HYS32_04205 (QQG38772.1, 525 aa)
Not found in this genome: GltB1 (COG0067), GltB2 (COG0069), GltB3 (COG0070), GltD (COG0493)
